Chromatin organisation > DNA methylation > RNA-independent DNA methylation > chromatin remodeling factor (DDM1)
Eragrostis curvula, MapMan bin assignment (PLAZA 5.0)

Identifier: 12.5.2.1
Parent bin: Chromatin organisation > DNA methylation > RNA-independent DNA methylation

Genes assigned to this bin (3):
- EJB05_14399
- EJB05_04824
- EJB05_14330
